MapMan bin: Vesicle trafficking > Golgi-ER retrograde trafficking > vesicle tethering > DSL1 tethering complex
Species: Avicennia marina
Database: MapMan bin assignment (PLAZA 5.0)
Identifier: 22.2.3.2
Parent bin: Vesicle trafficking > Golgi-ER retrograde trafficking > vesicle tethering
Child terms with annotated genes: Vesicle trafficking > Golgi-ER retrograde trafficking > vesicle tethering > DSL1 tethering complex > component MAG2 (1); Vesicle trafficking > Golgi-ER retrograde trafficking > vesicle tethering > DSL1 tethering complex > component MIP1 (1); Vesicle trafficking > Golgi-ER retrograde trafficking > vesicle tethering > DSL1 tethering complex > component MIP2 (1); Vesicle trafficking > Golgi-ER retrograde trafficking > vesicle tethering > DSL1 tethering complex > component MIP3 (1)

Vesicle trafficking > Golgi-ER retrograde trafficking > vesicle tethering > DSL1 tethering complex > component MAG2 (1):
- MSTRG.11392

Vesicle trafficking > Golgi-ER retrograde trafficking > vesicle tethering > DSL1 tethering complex > component MIP1 (1):
MSTRG.14866

Vesicle trafficking > Golgi-ER retrograde trafficking > vesicle tethering > DSL1 tethering complex > component MIP2 (1):
- MSTRG.27005

Vesicle trafficking > Golgi-ER retrograde trafficking > vesicle tethering > DSL1 tethering complex > component MIP3 (1):
- MSTRG.6784
